Thiamine metabolism in Enterococcus faecalis ERR2230084
Subsystem of AGORA2 Enterococcus faecalis ERR2230084, a genome-scale metabolic model of Enterococcus faecalis ERR2230084, version 2.01. It holds 7 reactions and 7 genes.

reaction | equation | compartment | EC | gene rule | PMID
thiazole phosphate synthesis | ATP + L-cysteine + 1-deoxy-D-xylulose 5-phosphate + L-tyrosine -> 4-Hydroxy-benzyl alcohol + 4-Methyl-5-(2-phosphoethyl)-thiazole + L-alanine + AMP + CO2 + H2O + H+ + Diphosphate | cytosol | - | unknown genes and (ERR2230084.contigs.RAST.CDS.1771 or ERR2230084.contigs.RAST.CDS.630) | -
thiamine-phosphate diphosphorylase | 2-Methyl-4-amino-5-hydroxymethylpyrimidine diphosphate + 4-Methyl-5-(2-phosphoethyl)-thiazole + H+ -> Diphosphate + Thiamin monophosphate | cytosol | 2.5.1.3 | ERR2230084.contigs.RAST.CDS.311 | -
Thiamin Pyrophosphokinase (Ec 2.7.6.2) | ATP + Thiamin -> AMP + H+ + Thiamine diphosphate | cytosol | 2.7.6.2 | ERR2230084.contigs.RAST.CDS.2150 | -
thiaminase | H2O + Thiamin -> 4-Amino-5-hydroxymethyl-2-methylpyrimidine + 4-Methyl-5-(2-hydroxyethyl)-thiazole + H+ | cytosol | 3.5.99.2 | ERR2230084.contigs.RAST.CDS.320 | -
hydroxymethylpyrimidine kinase (ATP) | 4-Amino-5-hydroxymethyl-2-methylpyrimidine + ATP -> 4-Amino-2-methyl-5-phosphomethylpyrimidine + ADP + H+ | cytosol | 2.7.1.49 | ERR2230084.contigs.RAST.CDS.312 | -
phosphomethylpyrimidine kinase | 4-Amino-2-methyl-5-phosphomethylpyrimidine + ATP -> 2-Methyl-4-amino-5-hydroxymethylpyrimidine diphosphate + ADP | cytosol | 2.7.4.7 | ERR2230084.contigs.RAST.CDS.312 | -
hydroxyethylthiazole kinase | 4-Methyl-5-(2-hydroxyethyl)-thiazole + ATP -> 4-Methyl-5-(2-phosphoethyl)-thiazole + ADP + H+ | cytosol | 2.7.1.50 | ERR2230084.contigs.RAST.CDS.310 | -

Genes: ERR2230084.contigs.RAST.CDS.310, ERR2230084.contigs.RAST.CDS.312, ERR2230084.contigs.RAST.CDS.1771, ERR2230084.contigs.RAST.CDS.630, ERR2230084.contigs.RAST.CDS.2150, ERR2230084.contigs.RAST.CDS.320, ERR2230084.contigs.RAST.CDS.311